Organism: Lactuca sativa
Source: MapMan bin assignment (PLAZA 5.0)

Component MED25 (3):
Lsat_1_v5_gn_3_60001, Lsat_1_v5_gn_4_19021, Lsat_1_v5_gn_4_19001

Component MED26 (2):
Lsat_1_v5_gn_7_61900 Lsat_1_v5_gn_9_32260

MapMan bin: RNA biosynthesis > RNA polymerase II-dependent transcription > transcription co-activation > MEDIATOR complex > other components
Identifier: 15.3.4.4.5
Parent bin: RNA biosynthesis > RNA polymerase II-dependent transcription > transcription co-activation > MEDIATOR complex
Child terms with annotated genes: RNA biosynthesis > RNA polymerase II-dependent transcription > transcription co-activation > MEDIATOR complex > other components > component MED25 (3); RNA biosynthesis > RNA polymerase II-dependent transcription > transcription co-activation > MEDIATOR complex > other components > component MED26 (2)
